AGORA2 Lachnospiraceae nov ERR2230056: Urea cycle
Organism: Lachnospiraceae nov ERR2230056
5 reactions and 4 genes.
Reactions are grouped by the subsystem they have in other AGORA2 strains.

- Acetyl-CoA + L-glutamate => N-acetyl-L-glutamate(2-) + Coenzyme A + proton in the cytoplasm. N-acetylglutamate synthase (EC 2.3.1.1), encoded by ERR2230056.contigs.RAST.CDS.1425.
- 2-acetamido-5-oxopentanoate + Nicotinamide adenine dinucleotide phosphate + hydrogenphosphate <=> N-acetyl-L-gamma-glutamyl phosphate(3-) + proton + Nicotinamide adenine dinucleotide phosphate - reduced in the cytoplasm. N-acetyl-g-glutamyl-phosphate reductase (EC 1.2.1.38), encoded by ERR2230056.contigs.RAST.CDS.1427.
- L-Glutamate 5-semialdehyde => 1-Pyrroline-5-carboxylate + Water + proton in the cytoplasm. L-Glutamate 5-Semialdehyde Dehydratase (Spontaneous), no gene assigned.
- Carbamoyl phosphate + Ornithine <=> L-citrulline + proton + hydrogenphosphate in the cytoplasm. ornithine carbamoyltransferase (EC 2.1.3.3), encoded by ERR2230056.contigs.RAST.CDS.2672.
- proton + Ornithine => Carbon dioxide + Putrescine in the cytoplasm. Ornithine Decarboxylase (EC 4.1.1.17), encoded by ERR2230056.contigs.RAST.CDS.183.

Genes: ERR2230056.contigs.RAST.CDS.1425, ERR2230056.contigs.RAST.CDS.1427, ERR2230056.contigs.RAST.CDS.2672, ERR2230056.contigs.RAST.CDS.183